One subsystem of EMBL GEMs Salinivibrio proteolyticus DSM 19052, a genome-scale metabolic model of Salinivibrio proteolyticus DSM 19052: 125 reactions and 72 genes.
The model file names no subsystems; reactions are grouped by the subsystem or pathway that their identifiers have in BiGG, VMH, KEGG or MetaCyc, so a group may be only a fragment of its pathway.

1. 2',3'-cyclic-nucleotide phosphodiesterase (UMP) (periplasm), EC 3.1.4.16
   2',3'-Cyclic UMP + H2O -> 3'-UMP + H+  (periplasm)
   Genes: WP_077674664.1

2. 3'-nucleotidase (UMP) (periplasm), EC 3.1.3.6
   3'-UMP + H2O -> Phosphate + Uridine  (periplasm)
   Genes: WP_077674664.1

3. 2',3'-cyclic-nucleotide phosphodiesterase (CMP) (periplasm), EC 3.1.4.16
   2',3'-Cyclic CMP + H2O -> 3'-cmp + H+  (periplasm)
   Genes: WP_077674664.1

4. 3'-nucleotidase (CMP) (periplasm), EC 3.1.3.6
   3'-cmp + H2O -> Cytidine + Phosphate  (periplasm)
   Genes: WP_077674664.1

5. 2',3'-cyclic-nucleotide phosphodiesterase (AMP) (periplasm), EC 3.1.4.16
   2',3'-Cyclic AMP + H2O -> 3'-AMP + H+  (periplasm)
   Genes: WP_077674664.1

6. 3'-nucleotidase (AMP) (periplasm), EC 3.1.3.6
   3'-AMP + H2O -> Adenosine + Phosphate  (periplasm)
   Genes: WP_077674664.1

7. 2',3'-cyclic-nucleotide phosphodiesterase (GMP) (periplasm), EC 3.1.4.16
   2',3'-Cyclic GMP + H2O -> 3'-GMP + H+  (periplasm)
   Genes: WP_077674664.1

8. 3'-nucleotidase (GMP) (periplasm), EC 3.1.3.6
   3'-GMP + H2O -> Guanosine + Phosphate  (periplasm)
   Genes: WP_077674664.1

9. Adenylate kinase, EC 2.7.4.3
   AMP + ATP <-> 2 ADP  (cytosol)
   Genes: WP_069588681.1

10. Adentylate kinase (GTP), EC 2.7.4.4
   AMP + GTP <-> ADP + GDP  (cytosol)
   Genes: WP_069588681.1

11. Adenylate cyclase, EC 4.6.1.1
   ATP -> CAMP + Diphosphate  (cytosol)
   Genes: WP_077479950.1 or WP_077674748.1

12. 3',5'-cyclic-nucleotide phosphodiesterase, EC 3.1.4.53
   CAMP + H2O -> AMP + H+  (cytosol)
   Genes: WP_077674370.1 or WP_077674456.1 or WP_077674615.1

13. Ap4A synthetase, EC 2.7.7
   2 ATP + H+ -> P1,P4-Bis(5'-adenosyl) tetraphosphate + Diphosphate  (cytosol)
   Genes: WP_077675118.1

14. Ap4A hydrolase, EC 3.6.1.41
   P1,P4-Bis(5'-adenosyl) tetraphosphate + H2O -> 2 ADP + 2 H+  (cytosol)
   Genes: WP_077674646.1 or WP_077676185.1

15. ATP amine hydrolysis (spontaneous), EC 3.5.4.18
   ATP + H+ + H2O -> ITP + Ammonium  (cytosol)
   Genes: none (spontaneous)

16. Adentylate kinase (ITP)
   AMP + ITP <-> ADP + IDP  (cytosol)
   Genes: WP_069588681.1

17. Nucleoside-triphosphatase (ITP), EC 3.6.1.5
   H2O + ITP -> H+ + IDP + Phosphate  (cytosol)
   Genes: WP_077674693.1 or WP_077675079.1

18. Nucleoside triphosphate pyrophosphorylase (itp), EC 3.6.1.8
   H2O + ITP -> H+ + IMP + Diphosphate  (cytosol)
   Genes: WP_077663274.1

19. 5'-nucleotidase (IMP), EC 3.1.3.5
   H2O + IMP -> Inosine + Phosphate  (cytosol)
   Genes: WP_077675039.1 or WP_077676246.1

20. Insosine kinase, EC 2.7.1.73
   ATP + Inosine -> ADP + H+ + IMP  (cytosol)
   Genes: WP_077675346.1

21. Purine-nucleoside phosphorylase (Inosine), EC 2.4.2.15
   Inosine + Phosphate <-> Hypoxanthine + Alpha-D-Ribose 1-phosphate  (cytosol)
   Genes: WP_069586729.1

22. Hypoxanthine phosphoribosyltransferase (Hypoxanthine), EC 2.4.2.8
   Hypoxanthine + 5-Phospho-alpha-D-ribose 1-diphosphate -> IMP + Diphosphate  (cytosol)
   Genes: WP_069586425.1 or WP_069587432.1

23. Purine-nucleoside phosphorylase (Deoxyinosine), EC 2.4.2.4
   Deoxyinosine + Phosphate <-> 2-Deoxy-D-ribose 1-phosphate + Hypoxanthine  (cytosol)
   Genes: WP_069586729.1

24. Deoxyuridine phosphorylase, EC 2.4.2.4
   Deoxyuridine + Phosphate <-> 2-Deoxy-D-ribose 1-phosphate + Uracil  (cytosol)
   Genes: WP_069586729.1 or WP_077675085.1

25. Purine-nucleoside phosphorylase (Deoxyadenosine), EC 2.4.2.1
   Deoxyadenosine + Phosphate <-> 2-Deoxy-D-ribose 1-phosphate + Adenine  (cytosol)
   Genes: WP_069586729.1

26. Purine-nucleoside phosphorylase (Deoxyguanosine), EC 2.4.2.4
   Deoxyguanosine + Phosphate <-> 2-Deoxy-D-ribose 1-phosphate + Guanine  (cytosol)
   Genes: WP_069586729.1

27. Thymidine phosphorylase, EC 2.4.2.4
   Phosphate + Thymidine <-> 2-Deoxy-D-ribose 1-phosphate + Thymine  (cytosol)
   Genes: WP_077675085.1

28. Guanine phosphoribosyltransferase, EC 2.4.2.8
   Guanine + 5-Phospho-alpha-D-ribose 1-diphosphate -> GMP + Diphosphate  (cytosol)
   Genes: WP_069586425.1 or WP_069587432.1

29. Guanylate kinase (GMP:ATP), EC 2.7.4.8
   ATP + GMP <-> ADP + GDP  (cytosol)
   Genes: WP_069588981.1

30. 5'-nucleotidase (GMP), EC 3.1.3.5
   GMP + H2O -> Guanosine + Phosphate  (cytosol)
   Genes: WP_077675039.1 or WP_077675277.1 or WP_077676246.1

31. Guanosine kinase, EC 2.7.1.73
   ATP + Guanosine -> ADP + GMP + H+  (cytosol)
   Genes: WP_077675346.1

32. Purine-nucleoside phosphorylase (Guanosine), EC 2.4.2.15
   Guanosine + Phosphate <-> Guanine + Alpha-D-Ribose 1-phosphate  (cytosol)
   Genes: WP_069586729.1

33. Purine-nucleoside phosphorylase (Adenosine), EC 2.4.2.1
   Adenosine + Phosphate <-> Adenine + Alpha-D-Ribose 1-phosphate  (cytosol)
   Genes: WP_069586729.1

34. Adenine phosphoribosyltransferase, EC 2.4.2.8
   Adenine + 5-Phospho-alpha-D-ribose 1-diphosphate -> AMP + Diphosphate  (cytosol)
   Genes: WP_077675351.1

35. Purine-nucleoside phosphorylase (Xanthosine), EC 2.4.2.1
   Phosphate + Xanthosine <-> Alpha-D-Ribose 1-phosphate + Xanthine  (cytosol)
   Genes: WP_069586729.1

36. Pyrimidine-nucleoside phosphorylase (uracil), EC 2.4.2.3
   Phosphate + Uridine <-> Alpha-D-Ribose 1-phosphate + Uracil  (cytosol)
   Genes: WP_077675977.1

37. Uracil phosphoribosyltransferase, EC 2.4.2.9
   5-Phospho-alpha-D-ribose 1-diphosphate + Uracil -> Diphosphate + UMP  (cytosol)
   Genes: WP_069587458.1

38. 5'-nucleotidase (UMP), EC 3.1.3.5
   H2O + UMP -> Phosphate + Uridine  (cytosol)
   Genes: WP_077675039.1 or WP_077675277.1 or WP_077675363.1 or WP_077676246.1

39. Uridine kinase (GTP:Uridine), EC 2.7.1.48
   GTP + Uridine -> GDP + H+ + UMP  (cytosol)
   Genes: WP_069588827.1

40. UMP kinase, EC 2.7.4.4
   ATP + UMP <-> ADP + UDP  (cytosol)
   Genes: WP_069588873.1 or WP_077675161.1

41. Xanthine phosphoribosyltransferase, EC 2.4.2.8
   5-Phospho-alpha-D-ribose 1-diphosphate + Xanthine -> Diphosphate + Xanthosine 5'-phosphate  (cytosol)
   Genes: WP_069587432.1

42. 5'-nucleotidase (XMP), EC 3.1.3.5
   H2O + Xanthosine 5'-phosphate -> Phosphate + Xanthosine  (cytosol)
   Genes: WP_077675039.1 or WP_077675277.1 or WP_077676246.1

43. Cytosine deaminase, EC 3.5.4.1
   Cytosine + H+ + H2O -> Ammonium + Uracil  (cytosol)
   Genes: WP_077676021.1

44. Cytidylate kinase (CMP), EC 2.7.4.25
   ATP + CMP <-> ADP + CDP  (cytosol)
   Genes: WP_069588873.1

45. Nucleoside-diphosphate kinase (ATP:CDP), EC 2.7.4.6
   ATP + CDP <-> ADP + CTP  (cytosol)
   Genes: WP_069588681.1 or WP_077456448.1

46. Nucleoside-triphosphatase (CTP), EC 3.6.1.5
   CTP + H2O -> CDP + H+ + Phosphate  (cytosol)
   Genes: WP_077674693.1

47. Ribonucleoside-diphosphate reductase (CDP), EC 1.17.4.1
   CDP + Reduced thioredoxin -> DCDP + H2O + Oxidized thioredoxin  (cytosol)
   Genes: WP_069590219.1 or WP_077675396.1 or (WP_077675819.1 and WP_077675820.1) or (WP_069590219.1 and WP_077675819.1 and WP_077675820.1) or (WP_077675396.1 and WP_077675819.1 and WP_077675820.1)

48. Cytidylate kinase (dCMP), EC 2.7.4.25
   ATP + DCMP <-> ADP + DCDP  (cytosol)
   Genes: WP_069588873.1

49. Nucleoside-diphosphate kinase (ATP:dCDP), EC 2.7.4.6
   ATP + DCDP <-> ADP + DCTP  (cytosol)
   Genes: WP_069588681.1 or WP_077456448.1

50. DCTP deaminase, EC 3.5.4.13
   DCTP + H+ + H2O -> DUTP + Ammonium  (cytosol)
   Genes: WP_077675831.1

51. Nucleoside-diphosphate kinase (ATP:dUDP), EC 2.7.4.6
   ATP + DUDP <-> ADP + DUTP  (cytosol)
   Genes: WP_069588681.1 or WP_077456448.1

52. Nucleoside triphosphate pyrophosphorylase (dctp), EC 3.6.1.65
   DCTP + H2O -> DCMP + H+ + Diphosphate  (cytosol)
   Genes: WP_077674245.1 or WP_077675033.1

53. 5'-nucleotidase (dCMP), EC 3.1.3.89
   DCMP + H2O -> Deoxycytidine + Phosphate  (cytosol)
   Genes: WP_077674260.1 or WP_077675039.1 or WP_077675277.1 or WP_077676246.1

54. Deoxycytidine deaminase, EC 3.5.4.5
   Deoxycytidine + H+ + H2O -> Deoxyuridine + Ammonium  (cytosol)
   Genes: WP_077674760.1

55. Deoxyuridine kinase (ATP:Deoxyuridine), EC 2.7.1.21
   ATP + Deoxyuridine -> ADP + DUMP + H+  (cytosol)
   Genes: WP_077482059.1

56. 5'-nucleotidase (dUMP), EC 3.1.3.89
   DUMP + H2O -> Deoxyuridine + Phosphate  (cytosol)
   Genes: WP_077674260.1 or WP_077675039.1 or WP_077675277.1 or WP_077675363.1 or WP_077676246.1

57. Thymidylate synthase, EC 2.1.1.45
   DUMP + 5,10-Methylenetetrahydrofolate -> 7,8-Dihydrofolate + DTMP  (cytosol)
   Genes: WP_077480577.1 or WP_077676281.1

58. DTMP kinase, EC 2.7.4.9
   ATP + DTMP <-> ADP + DTDP  (cytosol)
   Genes: WP_077675861.1

59. Nucleoside-diphosphate kinase (ATP:dTDP), EC 2.7.4.6
   ATP + DTDP <-> ADP + DTTP  (cytosol)
   Genes: WP_069588681.1 or WP_077456448.1

60. Nucleoside triphosphate pyrophosphorylase (dttp), EC 3.6.1.19
   DTTP + H2O -> DTMP + H+ + Diphosphate  (cytosol)
   Genes: WP_077675033.1

61. 5'-nucleotidase (dTMP), EC 3.1.3.89
   DTMP + H2O -> Phosphate + Thymidine  (cytosol)
   Genes: WP_077674260.1 or WP_077675039.1 or WP_077675277.1 or WP_077675363.1 or WP_077676246.1

62. Thymidine kinase (ATP:thymidine), EC 2.7.1.21
   ATP + Thymidine -> ADP + DTMP + H+  (cytosol)
   Genes: WP_077482059.1

63. Uridylate kinase (dUMP), EC 2.7.4.9
   ATP + DUMP <-> ADP + DUDP  (cytosol)
   Genes: WP_077675161.1

64. Nucleoside triphosphate pyrophosphorylase (ctp), EC 3.6.1.8
   CTP + H2O -> CMP + H+ + Diphosphate  (cytosol)
   Genes: WP_077674245.1 or WP_077675033.1

65. Ribonucleoside triphosphate reductase  CTP, EC 1.17.4.2
   CTP + Reduced thioredoxin -> DCTP + H2O + Oxidized thioredoxin  (cytosol)
   Genes: WP_077675285.1

66. Ribonucleoside-triphosphate reductase (CTP) (flavodoxin)
   CTP + Flavodoxin (reduced) - obsolete -> DCTP + H2O + Flavodoxin (oxidized) - obsolete  (cytosol)
   Genes: (WP_069586546.1 and WP_077675285.1) or (WP_077455221.1 and WP_077675285.1) or (WP_069586546.1 and WP_077674563.1 and WP_077675284.1 and WP_077675285.1) or (WP_077455221.1 and WP_077674563.1 and WP_077675284.1 and WP_077675285.1)

67. Ribonucleoside-triphosphate reductase (CTP) (flavodoxin)
   CTP + 2 Flavodoxin reduced + 2 H+ -> DCTP + 2 Flavodoxin semi oxidized + H2O  (cytosol)
   Genes: (WP_069586546.1 and WP_077675285.1) or (WP_077455221.1 and WP_077675285.1) or (WP_069586546.1 and WP_077674563.1 and WP_077675284.1 and WP_077675285.1) or (WP_077455221.1 and WP_077674563.1 and WP_077675284.1 and WP_077675285.1)

68. Diguanylate cyclase
   2 GTP -> 2 Diphosphate + Cyclic diguanosine monophosphate  (cytosol)
   Genes: WP_069590727.1 or WP_077674233.1 or WP_077674349.1 or WP_077674440.1 or WP_077674475.1 or WP_077674952.1 or WP_077675005.1 or WP_077675089.1 or WP_077675147.1 or WP_077675291.1 or WP_077675473.1 or WP_077675700.1 or WP_077675923.1 or WP_077676051.1 or WP_077676183.1 or WP_077676267.1

69. GTP diphosphohydrolase, EC 3.6.1.5
   GTP + 2 H2O -> GMP + 2 H+ + 2 Phosphate  (cytosol)
   Genes: WP_077480881.1

70. GTP amine hydrolysis (spontaneous)
   GTP + H+ + H2O -> Ammonium + XTP  (cytosol)
   Genes: none (spontaneous)

71. Nucleoside triphosphate pyrophosphorylase (xtp), EC 3.6.1.66
   H2O + XTP -> H+ + Diphosphate + Xanthosine 5'-phosphate  (cytosol)
   Genes: WP_077663274.1

72. Guanylate cyclase, EC 4.6.1.2
   GTP -> 3',5'-Cyclic GMP + Diphosphate  (cytosol)
   Genes: WP_077674748.1

73. 3',5'-cyclic-nucleotide phosphodiesterase, EC 3.1.4.35
   3',5'-Cyclic GMP + H2O -> GMP + H+  (cytosol)
   Genes: WP_077674370.1 or WP_077674615.1

74. Linear diguanylate phosphodiesterase
   H2O + 5-Phosphoguanylyl(3->5)guanosine -> 2 GMP + H+  (cytosol)

75. Nucleoside-diphosphate kinase (ATP:GDP), EC 2.7.4.6
   ATP + GDP <-> ADP + GTP  (cytosol)
   Genes: WP_069588681.1 or WP_077456448.1

76. Nucleoside-diphosphate kinase (ATP:UDP), EC 2.7.4.6
   ATP + UDP <-> ADP + UTP  (cytosol)
   Genes: WP_069588681.1 or WP_077456448.1

77. Nucleoside triphosphate pyrophosphorylase (utp), EC 3.6.1.8
   H2O + UTP -> H+ + Diphosphate + UMP  (cytosol)
   Genes: WP_077675033.1

78. Ribonucleoside triphosphate reductase  UTP, EC 1.17.4.2
   Reduced thioredoxin + UTP -> DUTP + H2O + Oxidized thioredoxin  (cytosol)
   Genes: WP_077675285.1

79. Ribonucleoside-triphosphate reductase (UTP) (flavodoxin)
   UTP + Flavodoxin (reduced) - obsolete -> DUTP + H2O + Flavodoxin (oxidized) - obsolete  (cytosol)
   Genes: (WP_069586546.1 and WP_077675285.1) or (WP_077455221.1 and WP_077675285.1) or (WP_069586546.1 and WP_077674563.1 and WP_077675284.1 and WP_077675285.1) or (WP_077455221.1 and WP_077674563.1 and WP_077675284.1 and WP_077675285.1)

80. Ribonucleoside-triphosphate reductase (UTP) (flavodoxin)
   2 Flavodoxin reduced + 2 H+ + UTP -> DUTP + 2 Flavodoxin semi oxidized + H2O  (cytosol)
   Genes: (WP_069586546.1 and WP_077675285.1) or (WP_077455221.1 and WP_077675285.1) or (WP_069586546.1 and WP_077674563.1 and WP_077675284.1 and WP_077675285.1) or (WP_077455221.1 and WP_077674563.1 and WP_077675284.1 and WP_077675285.1)

81. Nicotinate-nucleotide adenylyltransferase, EC 2.7.7.18
   ATP + H+ + Nicotinate D-ribonucleotide <-> Deamino-NAD+ + Diphosphate  (cytosol)
   Genes: WP_077675269.1

82. 5'-nucleotidase (XMP), EC 3.1.3.5
   H2O + Xanthosine 5'-phosphate -> Phosphate + Xanthosine  (periplasm)
   Genes: WP_077676246.1

83. 5'-nucleotidase (IMP), EC 3.1.3.5
   H2O + IMP -> Inosine + Phosphate  (periplasm)
   Genes: WP_077676246.1

84. 5'-nucleotidase (dIMP) (periplasm)
   DIMP + H2O -> Deoxyinosine + Phosphate  (periplasm)
   Genes: WP_077676246.1

85. 5'-nucleotidase (dUMP), EC 3.1.3.89
   DUMP + H2O -> Deoxyuridine + Phosphate  (periplasm)
   Genes: WP_077676246.1

86. 5'-nucleotidase (UMP), EC 3.1.3.5
   H2O + UMP -> Phosphate + Uridine  (periplasm)
   Genes: WP_077676246.1

87. 5'-nucleotidase (dCMP), EC 3.1.3.89
   DCMP + H2O -> Deoxycytidine + Phosphate  (periplasm)
   Genes: WP_077676246.1

88. 5'-nucleotidase (CMP), EC 3.1.3.91
   CMP + H2O -> Cytidine + Phosphate  (cytosol)
   Genes: WP_077675039.1 or WP_077675277.1 or WP_077676246.1

89. Cytidine deaminase, EC 3.5.4.5
   Cytidine + H+ + H2O -> Ammonium + Uridine  (cytosol)
   Genes: WP_077674760.1

90. Cytidine kinase (GTP), EC 2.7.1.48
   Cytidine + GTP -> CMP + GDP + H+  (cytosol)
   Genes: WP_069588827.1

91. 5'-nucleotidase (CMP), EC 3.1.3.91
   CMP + H2O -> Cytidine + Phosphate  (periplasm)
   Genes: WP_077676246.1

92. 5'-nucleotidase (dTMP), EC 3.1.3.89
   DTMP + H2O -> Phosphate + Thymidine  (periplasm)
   Genes: WP_077676246.1

93. 5'-nucleotidase (dAMP), EC 3.1.3.89
   DAMP + H2O -> Deoxyadenosine + Phosphate  (periplasm)
   Genes: WP_077676246.1

94. 5'-nucleotidase (AMP), EC 3.1.3.5
   AMP + H2O -> Adenosine + Phosphate  (cytosol)
   Genes: WP_077675039.1 or WP_077675277.1 or WP_077676246.1

95. Adenosine deaminase, EC 3.5.4.4
   Adenosine + H+ + H2O -> Inosine + Ammonium  (cytosol)
   Genes: WP_077675687.1

96. Adenosine kinase, EC 2.7.1.74
   Adenosine + ATP -> ADP + AMP + H+  (cytosol)
   Genes: WP_069588681.1

97. 5'-nucleotidase (AMP), EC 3.1.3.5
   AMP + H2O -> Adenosine + Phosphate  (periplasm)
   Genes: WP_077676246.1

98. 5'-nucleotidase (dGMP), EC 3.1.3.89
   DGMP + H2O -> Deoxyguanosine + Phosphate  (periplasm)
   Genes: WP_077676246.1

99. 5'-nucleotidase (GMP), EC 3.1.3.5
   GMP + H2O -> Guanosine + Phosphate  (periplasm)
   Genes: WP_077676246.1

100. Nucleoside-triphosphatase (GTP), EC 3.6.5.6
   GTP + H2O -> GDP + H+ + Phosphate  (cytosol)
   Genes: WP_077674693.1

101. Nucleoside triphosphate pyrophosphorylase (gtp), EC 3.6.1.8
   GTP + H2O -> GMP + H+ + Diphosphate  (cytosol)
   Genes: WP_077674954.1 or WP_077675033.1

102. Nucleoside triphosphate pyrophosphorylase (atp), EC 3.6.1.8
   ATP + H2O -> AMP + H+ + Diphosphate  (cytosol)
   Genes: WP_077675033.1

103. Nucleoside triphosphate tripolyhydrolase
   GTP + H2O -> Guanosine + Inorganic triphosphate  (cytosol)
   Genes: WP_077674259.1 or WP_077675192.1

104. Ribonucleoside-diphosphate reductase (ADP), EC 1.17.4.1
   ADP + Reduced thioredoxin -> DADP + H2O + Oxidized thioredoxin  (cytosol)
   Genes: WP_069590219.1 or WP_077675396.1 or (WP_077675819.1 and WP_077675820.1) or (WP_069590219.1 and WP_077675819.1 and WP_077675820.1) or (WP_077675396.1 and WP_077675819.1 and WP_077675820.1)

105. Deoxyadenylate kinase, EC 2.7.4.3
   ATP + DAMP <-> ADP + DADP  (cytosol)
   Genes: WP_069588681.1 or WP_077674621.1

106. Nucleoside-diphosphate kinase (ATP:dADP), EC 2.7.4.6
   ATP + DADP <-> ADP + DATP  (cytosol)
   Genes: WP_069588681.1 or WP_077456448.1

107. DATP amine hydrolysis (spontaneous)
   DATP + H+ + H2O -> DITP + Ammonium  (cytosol)
   Genes: none (spontaneous)

108. Nucleoside triphosphate pyrophosphorylase (ditp), EC 3.6.1.66
   DITP + H2O -> DIMP + H+ + Diphosphate  (cytosol)
   Genes: WP_077663274.1

109. 5'-nucleotidase (dIMP)
   DIMP + H2O -> Deoxyinosine + Phosphate  (cytosol)
   Genes: WP_077674260.1 or WP_077675039.1

110. Nucleoside triphosphate pyrophosphorylase (datp), EC 3.6.1.19
   DATP + H2O -> DAMP + H+ + Diphosphate  (cytosol)
   Genes: WP_077675033.1

111. 5'-nucleotidase (dAMP), EC 3.1.3.89
   DAMP + H2O -> Deoxyadenosine + Phosphate  (cytosol)
   Genes: WP_077674260.1 or WP_077675039.1 or WP_077675277.1 or WP_077676246.1

112. Deoxyadenosine deaminase, EC 3.5.4.4
   Deoxyadenosine + H+ + H2O -> Deoxyinosine + Ammonium  (cytosol)
   Genes: WP_077675687.1

113. Ribonucleoside-diphosphate reductase (GDP), EC 1.17.4.1
   GDP + Reduced thioredoxin -> DGDP + H2O + Oxidized thioredoxin  (cytosol)
   Genes: WP_069590219.1 or WP_077675396.1 or (WP_077675819.1 and WP_077675820.1) or (WP_069590219.1 and WP_077675819.1 and WP_077675820.1) or (WP_077675396.1 and WP_077675819.1 and WP_077675820.1)

114. Deoxyguanylate kinase (dGMP:ATP), EC 2.7.4.8
   ATP + DGMP <-> ADP + DGDP  (cytosol)
   Genes: WP_069588981.1

115. Nucleoside-diphosphate kinase (ATP:dGDP), EC 2.7.4.6
   ATP + DGDP <-> ADP + DGTP  (cytosol)
   Genes: WP_069588681.1 or WP_077456448.1

116. Nucleoside triphosphate pyrophosphorylase (dgtp), EC 3.6.1.19
   DGTP + H2O -> DGMP + H+ + Diphosphate  (cytosol)
   Genes: WP_077674954.1 or WP_077675033.1

117. 5'-nucleotidase (dGMP), EC 3.1.3.89
   DGMP + H2O -> Deoxyguanosine + Phosphate  (cytosol)
   Genes: WP_077674260.1 or WP_077675039.1 or WP_077675277.1 or WP_077676246.1

118. Nucleoside triphosphate tripolyhydrolase, EC 3.1.5.1
   DGTP + H2O -> Deoxyguanosine + Inorganic triphosphate  (cytosol)
   Genes: WP_077674259.1 or WP_077675192.1

119. Ribonucleoside-diphosphate reductase (UDP), EC 1.17.4.1
   Reduced thioredoxin + UDP -> DUDP + H2O + Oxidized thioredoxin  (cytosol)
   Genes: WP_069590219.1 or WP_077675396.1 or (WP_077675819.1 and WP_077675820.1) or (WP_069590219.1 and WP_077675819.1 and WP_077675820.1) or (WP_077675396.1 and WP_077675819.1 and WP_077675820.1)

120. Ribonucleoside triphosphate reductase  ATP, EC 1.17.4.2
   ATP + Reduced thioredoxin -> DATP + H2O + Oxidized thioredoxin  (cytosol)
   Genes: WP_077675285.1

121. Ribonucleoside-triphosphate reductase (ATP) (flavodoxin)
   ATP + Flavodoxin (reduced) - obsolete -> DATP + H2O + Flavodoxin (oxidized) - obsolete  (cytosol)
   Genes: (WP_069586546.1 and WP_077675285.1) or (WP_077455221.1 and WP_077675285.1) or (WP_069586546.1 and WP_077674563.1 and WP_077675284.1 and WP_077675285.1) or (WP_077455221.1 and WP_077674563.1 and WP_077675284.1 and WP_077675285.1)

122. Ribonucleoside-triphosphate reductase (ATP) (flavodoxin)
   ATP + 2 Flavodoxin reduced + 2 H+ -> DATP + 2 Flavodoxin semi oxidized + H2O  (cytosol)
   Genes: (WP_069586546.1 and WP_077675285.1) or (WP_077455221.1 and WP_077675285.1) or (WP_069586546.1 and WP_077674563.1 and WP_077675284.1 and WP_077675285.1) or (WP_077455221.1 and WP_077674563.1 and WP_077675284.1 and WP_077675285.1)

123. Ribonucleoside triphosphate reductase  GTP, EC 1.17.4.2
   GTP + Reduced thioredoxin -> DGTP + H2O + Oxidized thioredoxin  (cytosol)
   Genes: WP_077675285.1

124. Ribonucleoside-triphosphate reductase (GTP) (flavodoxin)
   GTP + Flavodoxin (reduced) - obsolete -> DGTP + H2O + Flavodoxin (oxidized) - obsolete  (cytosol)
   Genes: (WP_069586546.1 and WP_077675285.1) or (WP_077455221.1 and WP_077675285.1) or (WP_069586546.1 and WP_077674563.1 and WP_077675284.1 and WP_077675285.1) or (WP_077455221.1 and WP_077674563.1 and WP_077675284.1 and WP_077675285.1)

125. Ribonucleoside-triphosphate reductase (GTP) (flavodoxin)
   2 Flavodoxin reduced + GTP + 2 H+ -> DGTP + 2 Flavodoxin semi oxidized + H2O  (cytosol)
   Genes: (WP_069586546.1 and WP_077675285.1) or (WP_077455221.1 and WP_077675285.1) or (WP_069586546.1 and WP_077674563.1 and WP_077675284.1 and WP_077675285.1) or (WP_077455221.1 and WP_077674563.1 and WP_077675284.1 and WP_077675285.1)

Subsystem: Nucleotide Salvage Pathway